Polypeptide chain elongation in Nocardiopsis flavescens

Class: Protein biosynthesis. Proteins placed by automatic annotation (unreviewed entries).

Other members. Genes: efp (SAMN05421803_102399, A0A1M6ETF5)
